Riboflavin biosynthesis in Microbacterium hominis

Class: Cofactor biosynthesis. Proteins placed by automatic annotation (unreviewed entries).

Sub-pathway: 2-hydroxy-3-oxobutyl phosphate from D-ribulose 5-phosphate
Step 1 of 1: 3,4-dihydroxy-2-butanone-4-phosphate synthase (EC 4.1.99.12); GTP cyclohydrolase II (EC 3.5.4.25). Genes: ribA (RM52_05355, A0A0B4DW39), ribA (HQM25_12470, A0A7D4UIQ3)
  D-ribulose 5-phosphate = (2S)-2-hydroxy-3-oxobutyl phosphate + formate + H(+) [RHEA:18457]
  GTP + 4 H2O = 2,5-diamino-6-hydroxy-4-(5-phosphoribosylamino)-pyrimidine + formate + 2 phosphate + 3 H(+) [RHEA:23704]

Sub-pathway: 5-amino-6-(D-ribitylamino)uracil from GTP
Step 2 of 4: diaminohydroxyphosphoribosylaminopyrimidine deaminase (EC 3.5.4.26); 5-amino-6-(5-phosphoribosylamino)uracil reductase (EC 1.1.1.193). Genes: RM52_05345 (A0A0B4CVU7), ribD (HQM25_12460, A0A7D4U8K6)
  2,5-diamino-6-hydroxy-4-(5-phosphoribosylamino)-pyrimidine + H2O + H(+) = 5-amino-6-(5-phospho-D-ribosylamino)uracil + NH4(+) [RHEA:21868]
  5-amino-6-(5-phospho-D-ribitylamino)uracil + NADP(+) = 5-amino-6-(5-phospho-D-ribosylamino)uracil + NADPH + H(+) [RHEA:17845]

Sub-pathway: riboflavin from 2-hydroxy-3-oxobutyl phosphate and 5-amino-6-(D-ribitylamino)uracil
Step 1 of 2: 6,7-dimethyl-8-ribityllumazine synthase (EC 2.5.1.78). Genes: ribH (RM52_05360, A0A0B4CB62), ribH (HQM25_12475, A0A7D4UGT1)
  (2S)-2-hydroxy-3-oxobutyl phosphate + 5-amino-6-(D-ribitylamino)uracil = 6,7-dimethyl-8-(1-D-ribityl)lumazine + phosphate + 2 H2O + H(+) [RHEA:26152]
